MapMan bin: RNA biosynthesis > transcriptional regulation > transcriptional co-regulator (Pirin)
Species: Zea mays
Database: MapMan bin assignment (MapMan store resource 537)
Identifier: 15.5.55
Parent bin: RNA biosynthesis > transcriptional regulation

Genes assigned to this bin (6):
- LOC100284285 (pirin-like protein)
- Zm00001d009514
- LOC103639992 (pirin-like protein pseudogene)
- LOC100193073 (uncharacterized LOC100193073)
- LOC100217274 (Pirin-like protein 2)
- LOC100192968 (Pirin-like protein 2)
